Lipoprotein biosynthesis (diacylglyceryl transfer) in Aquabacterium soli

Class: Protein modification. Proteins placed by automatic annotation (unreviewed entries).

Member: phosphatidylglycerol--prolipoprotein diacylglyceryl transferase (EC 2.5.1.145). Genes: lgt (EIP75_03295, A0A426VGF7)
  L-cysteinyl-[prolipoprotein] + a 1,2-diacyl-sn-glycero-3-phospho-(1'-sn-glycerol) = an S-1,2-diacyl-sn-glyceryl-L-cysteinyl-[prolipoprotein] + sn-glycerol 1-phosphate + H(+) [RHEA:56712]
